# JAK-STAT signaling pathway - Odocoileus virginianus (white-tailed deer)
KEGG pathway ovr04630
Organism: Odocoileus virginianus (white-tailed deer) (Eukaryotes > Animals > Mammals > Artiodactyla)
Projected from a reference pathway through KEGG orthologs, so not all of it need apply to this organism.
Class: Environmental Information Processing > Signal transduction

Interactions and regulation (reference wiring, genes placed by orthology):
  Key: -> activation, -| inhibition, => induced expression, =| repressed expression, --- binding, -+- dissociation, ..> indirect effect, -/- lost interaction, ... state change.
  IL2 group (IL2, IL4, IL7, IL15, IL21) -> the complex of IL2RA group (IL2RA, IL2RB, IL2RG, IL4R, IL7R, IL15RA, IL21R, CRLF2, 110141301 [IL9R]) + JAK1/JAK3
  the complex of IL2RA group + JAK1/JAK3 -> STAT1 group (STAT1, STAT3, STAT5A, STAT6, 110133808 [STAT5B]) (phosphorylation)
  STAT1 group ... STAT1 group
  STAT1 group => CISH; SOCS1 group (SOCS1, SOCS2, SOCS3, SOCS4, SOCS5, SOCS7, SOCS6, 110129476 [SOCS2], 139029589 [SOCS5]); BCL2; BCL2L1/110134740 [BCL2L1]; MCL1; PIM1; MYC; CCND1/CCND2/CCND3; CDKN1A; GFAP
  CISH -| STAT1 group; STAT5A/110133808 [STAT5B]; STAT1/STAT3/STAT6; STAT3; STAT3/STAT4; STAT3/STAT5A/110133808 [STAT5B]; STAT1/STAT2; STAT1/STAT3
  STAT3 ... STAT3
  STAT3 => CISH; SOCS1 group; BCL2; BCL2L1/110134740 [BCL2L1]; MCL1; PIM1; MYC; CCND1/CCND2/CCND3; CDKN1A; GFAP
  SOCS1 group -| JAK1/JAK3; JAK2; the complex of JAK1/JAK2 + TYK2; the complex of JAK1/JAK3 + TYK2; the complex of JAK2 + TYK2; the complex of JAK1 + TYK2; JAK1/JAK2
  JAK1/JAK3 -> PTPN11/110124975 [PTPN11]; PIK3CA group (PIK3CA, PIK3CD, PIK3R3, PIK3R2, PIK3R1) (phosphorylation)
  PIK3CA group -> AKT1/AKT3/AKT2 (indirect effect)
  AKT1/AKT3/AKT2 -> MTOR (indirect effect)
  the complex of JAK1/JAK3 + TYK2 -> PTPN11/110124975 [PTPN11]; PIK3CA group (phosphorylation)
  the complex of JAK1/JAK2 + TYK2 -> PTPN11/110124975 [PTPN11]; PIK3CA group (phosphorylation)
  JAK2 -> PTPN11/110124975 [PTPN11]; PIK3CA group (phosphorylation)
  the complex of JAK1 + TYK2 -> PTPN11/110124975 [PTPN11]; PIK3CA group (phosphorylation)
  the complex of JAK2 + TYK2 -> PTPN11/110124975 [PTPN11]; PIK3CA group (phosphorylation)
  JAK1/JAK2 -> PTPN11/110124975 [PTPN11]; PIK3CA group (phosphorylation)
  STAT1/STAT3/STAT6 ... STAT1/STAT3/STAT6
  STAT1/STAT3/STAT6 => CISH; SOCS1 group; BCL2; BCL2L1/110134740 [BCL2L1]; MCL1; PIM1; MYC; CCND1/CCND2/CCND3; CDKN1A; GFAP
  STAT5A/110133808 [STAT5B] ... STAT5A/110133808 [STAT5B]
  STAT5A/110133808 [STAT5B] => CISH; SOCS1 group; BCL2; BCL2L1/110134740 [BCL2L1]; MCL1; PIM1; MYC; CCND1/CCND2/CCND3; CDKN1A; GFAP
  STAT1/STAT2 ... STAT1/STAT2
  STAT1/STAT2 => CISH; SOCS1 group; BCL2; BCL2L1/110134740 [BCL2L1]; MCL1; PIM1; MYC; CCND1/CCND2/CCND3; CDKN1A; GFAP
  STAT3/STAT5A/110133808 [STAT5B] ... STAT3/STAT5A/110133808 [STAT5B]
  STAT3/STAT5A/110133808 [STAT5B] => CISH; SOCS1 group; BCL2; BCL2L1/110134740 [BCL2L1]; MCL1; PIM1; MYC; CCND1/CCND2/CCND3; CDKN1A; GFAP
  STAT3/STAT4 ... STAT3/STAT4
  STAT3/STAT4 => CISH; SOCS1 group; BCL2; BCL2L1/110134740 [BCL2L1]; MCL1; PIM1; MYC; CCND1/CCND2/CCND3; CDKN1A; GFAP
  STAT1/STAT3 ... STAT1/STAT3
  STAT1/STAT3 => CISH; SOCS1 group; BCL2; BCL2L1/110134740 [BCL2L1]; MCL1; PIM1; MYC; CCND1/CCND2/CCND3; CDKN1A; GFAP
  STAT1/STAT3 ... STAT1/STAT3
  STAT1/STAT3 => CISH; SOCS1 group; BCL2; BCL2L1/110134740 [BCL2L1]; MCL1; PIM1; MYC; CCND1/CCND2/CCND3; CDKN1A; GFAP
  PTPN2 -| JAK1/JAK3; JAK2; the complex of JAK1/JAK2 + TYK2; the complex of JAK1/JAK3 + TYK2; the complex of JAK2 + TYK2; the complex of JAK1 + TYK2; JAK1/JAK2 (dephosphorylation)
  PTPN6 -| JAK1/JAK3; JAK2; the complex of JAK1/JAK2 + TYK2; the complex of JAK1/JAK3 + TYK2; the complex of JAK2 + TYK2; the complex of JAK1 + TYK2; JAK1/JAK2 (dephosphorylation)
  STAM/STAM2 -> JAK1/JAK3; JAK2; the complex of JAK1/JAK2 + TYK2; the complex of JAK1/JAK3 + TYK2; the complex of JAK2 + TYK2; the complex of JAK1 + TYK2; JAK1/JAK2
  IL5/CSF2/110146217 [IL3] -> the complex of JAK2 + IL3RA/IL5RA/CSF2RB
  the complex of JAK2 + IL3RA/IL5RA/CSF2RB -> STAT5A/110133808 [STAT5B] (phosphorylation)
  IL6 group (IL6, IL11, IL13, IL27, LIF, CNTF, CTF1, CLCF1) -> the complex of JAK1/JAK2 + IL4R group (IL4R, IL6R, IL6ST, IL11RA, IL13RA1, IL13RA2, OSMR, LIFR, CNTFR) + TYK2
  the complex of JAK1/JAK2 + IL4R group + TYK2 -> STAT1/STAT3/STAT6 (phosphorylation)
  IL10 group (IL10, IL19, IL22, IL20, IL24, IL26) -> the complex of IL10RA group (IL10RA, IL20RA, IL20RB, IL22RA1, IL22RA2, 110133969 [IL10RB]) + JAK1/JAK3 + TYK2
  the complex of IL10RA group + JAK1/JAK3 + TYK2 -> STAT3 (phosphorylation)
  PTPN2 -| STAT1 group; STAT5A/110133808 [STAT5B]; STAT1/STAT3/STAT6; STAT3; STAT3/STAT4; STAT3/STAT5A/110133808 [STAT5B]; STAT1/STAT2; STAT1/STAT3 (dephosphorylation)
  PIAS1 group (PIAS1, PIAS2, PIAS3, PIAS4) -| STAT1 group; STAT5A/110133808 [STAT5B]; STAT1/STAT3/STAT6; STAT3; STAT3/STAT4; STAT3/STAT5A/110133808 [STAT5B]; STAT1/STAT2; STAT1/STAT3
  IL12A/IL12B/IL23A -> the complex of JAK2 + IL12RB1/IL12RB2/IL23R + TYK2
  the complex of JAK2 + IL12RB1/IL12RB2/IL23R + TYK2 -> STAT3/STAT4 (phosphorylation)
  GH1 group (GH1, THPO, CSF3, LEP, 110151586 [PRL], 110151588 [PRL]) -> the complex of JAK2 + EPOR group (EPOR, GHR, PRLR, MPL, CSF3R, LEPR)
  the complex of JAK2 + EPOR group -> STAT3/STAT5A/110133808 [STAT5B] (phosphorylation)
  IFNE group (IFNE, 139033697 [IFNA], 139033705 [IFNA], 110122128 [IFNB], 110122129 [IFNB], 139039507 [IFNB], 110144829 [IFNE], 110144825 [IFNW], 139033704 [IFNW]) -> the complex of JAK1 + IFNAR1/IFNLR1/110133969 [IL10RB] + TYK2
  the complex of JAK1 + IFNAR1/IFNLR1/110133969 [IL10RB] + TYK2 -> STAT1/STAT2 (phosphorylation)
  EP300/CREBBP -> STAT1 group; STAT5A/110133808 [STAT5B]; STAT1/STAT3/STAT6; STAT3; STAT3/STAT4; STAT3/STAT5A/110133808 [STAT5B]; STAT1/STAT2; STAT1/STAT3
  FHL1 ubiquitinates STAT1 group, STAT5A/110133808 [STAT5B], STAT1/STAT3/STAT6, STAT3, STAT3/STAT4, STAT3/STAT5A/110133808 [STAT5B], STAT1/STAT2 and STAT1/STAT3
  IFNG -> the complex of JAK1/JAK2 + IFNGR1/IFNGR2
  the complex of JAK1/JAK2 + IFNGR1/IFNGR2 -> STAT1/STAT3 (phosphorylation)
  EGF/PDGFA/PDGFB -> the complex of JAK1/JAK2 + EGFR/PDGFRA/PDGFRB
  the complex of JAK1/JAK2 + EGFR/PDGFRA/PDGFRB -> STAT1/STAT3 (phosphorylation)
  IRF9 --- STAT1/STAT2
  the complex of GRB2 + PTPN11/110124975 [PTPN11] -> SOS2/SOS1
  SOS2/SOS1 -> HRAS
  HRAS -> RAF1

Genes:
  PIK3CA (110128409): phosphatidylinositol-4,5-bisphosphate 3-kinase catalytic subunit alpha/beta/delta [K00922; EC 2.7.1.153]
  PIK3CD (110133401): phosphatidylinositol-4,5-bisphosphate 3-kinase catalytic subunit alpha/beta/delta [K00922; EC 2.7.1.153]
  BCL2 (110145364): apoptosis regulator Bcl-2 [K02161]
  MCL1 (110149572): myeloid leukemia cell differntiation protein MCL-1 [K02539]
  PIK3R3 (110127085): phosphoinositide-3-kinase regulatory subunit alpha/beta/delta [K02649]
  PIK3R2 (110131686): phosphoinositide-3-kinase regulatory subunit alpha/beta/delta [K02649]
  PIK3R1 (110151992): phosphoinositide-3-kinase regulatory subunit alpha/beta/delta [K02649]
  HRAS (110149624): GTPase HRas [K02833]
  SOS2 (110141951): son of sevenless [K03099]
  SOS1 (110144117): son of sevenless [K03099]
  EGF (110133756): epidermal growth factor [K04357]
  PDGFA (110130402): platelet-derived growth factor subunit A [K04359]
  EGFR (110135620): epidermal growth factor receptor [K04361; EC 2.7.10.1]
  PDGFRA (110149007): (RefSeq) platelet-derived growth factor receptor alpha [K04363; EC 2.7.10.1]
  GRB2 (110132416): growth factor receptor-bound protein 2 [K04364]
  RAF1 (110124147): RAF proto-oncogene serine/threonine-protein kinase [K04366; EC 2.7.11.1]
  MYC (110125902): Myc proto-oncogene protein [K04377]
  JAK2 (110146883): Janus kinase 2 [K04447; EC 2.7.10.2]
  AKT1 (110139687): RAC serine/threonine-protein kinase [K04456; EC 2.7.11.1]
  AKT3 (110144907): RAC serine/threonine-protein kinase [K04456; EC 2.7.11.1]
  AKT2 (110150104): RAC serine/threonine-protein kinase [K04456; EC 2.7.11.1]
  EP300 (110126974): E1A/CREB-binding protein [K04498; EC 2.3.1.48]
  CREBBP (110151854): E1A/CREB-binding protein [K04498; EC 2.3.1.48]
  CCND1 (110141465): G1/S-specific cyclin-D1 [K04503]
  110134740: Bcl-2-like 1 (apoptosis regulator Bcl-X) [K04570]
  BCL2L1 (110152239): Bcl-2-like 1 (apoptosis regulator Bcl-X) [K04570]
  IFNG (110129984): interferon gamma [K04687]
  STAT3 (110133809): signal transducer and activator of transcription 3 [K04692]
  IRF9 (110129535): interferon regulatory factor 9 [K04693]
  SOCS1 (110129287): suppressor of cytokine signaling 1 [K04694]
  110129476: suppressor of cytokine signaling 2 [K04695]
  SOCS2 (110139322): suppressor of cytokine signaling 2 [K04695]
  SOCS3 (110134484): suppressor of cytokine signaling 3 [K04696]
  SOCS4 (110130836): suppressor of cytokine signaling 4 [K04697]
  SOCS5 (110126475): suppressor of cytokine signaling 5 [K04698]
  139029589: suppressor of cytokine signaling 5 [K04698]
  SOCS7 (110128669): suppressor of cytokine signaling 6/7 [K04699]
  SOCS6 (110151920): suppressor of cytokine signaling 6/7 [K04699]
  CISH (110152355): cytokine inducible SH2-containing protein [K04701]
  PIM1 (110132396): proto-oncogene serine/threonine-protein kinase Pim-1 [K04702; EC 2.7.11.1]
  STAM (110126575): signal transducing adaptor molecule [K04705]
  STAM2 (110141500): signal transducing adaptor molecule [K04705]
  PIAS1 (110148111): E3 SUMO-protein ligase PIAS1 [K04706; EC 2.3.2.-]
  110146217: interleukin 3 [K04736]
  IL3RA (110129974): (RefSeq) interleukin-3 receptor subunit alpha [K04737]
  CSF2RB (110136334): (RefSeq) cytokine receptor common subunit beta [K04738]
  IL6R (110133445): (RefSeq) interleukin-6 receptor subunit alpha [K05055]
  IL11RA (110140075): interleukin 11 receptor alpha [K05056]
  OSMR (110122002): oncostatin M receptor [K05057]
  LIFR (110122000): (RefSeq) leukemia inhibitory factor receptor [K05058]
  CNTFR (110140073): ciliary neurotrophic factor receptor [K05059]
  IL6ST (110144269): (RefSeq) interleukin-6 receptor subunit beta isoform X1 [K05060]
  CSF3R (110129071): (RefSeq) granulocyte colony-stimulating factor receptor isoform X1 [K05061]
  LEPR (110127499): (RefSeq) leptin receptor isoform X3 [K05062]
  IL12RB1 (110131691): (RefSeq) interleukin-12 receptor subunit beta-1 isoform X1 [K05063]
  IL12RB2 (110138818): interleukin 12 receptor beta-2 [K05064]
  IL23R (110138803): interleukin 23 receptor [K05065]
  IL5RA (110124634): (RefSeq) interleukin-5 receptor subunit alpha isoform X1 [K05067]
  IL2RA (110144815): (RefSeq) interleukin-2 receptor subunit alpha isoform X1 [K05068]
  IL2RB (110128764): (RefSeq) interleukin-2 receptor subunit beta [K05069]
  IL2RG (110130757): (RefSeq) cytokine receptor common subunit gamma [K05070]
  IL4R (110146861): (RefSeq) interleukin-4 receptor subunit alpha isoform X1 [K05071]
  IL7R (110149024): (RefSeq) interleukin-7 receptor subunit alpha isoform X1 [K05072]
  110141301: interleukin-9 receptor-like isoform X1 [K05073]
  IL15RA (110144814): (RefSeq) interleukin-15 receptor subunit alpha isoform X1 [K05074]
  IL21R (110146866): (RefSeq) LOW QUALITY PROTEIN: interleukin-21 receptor [K05075]
  IL13RA1 (110149951): (RefSeq) interleukin-13 receptor subunit alpha-1 isoform X1 [K05076]
  IL13RA2 (110128819): (RefSeq) interleukin-13 receptor subunit alpha-2 isoform X1 [K05077]
  CRLF2 (110129981): thymic stromal-derived lymphopoietin receptor [K05078]
  EPOR (110137721): erythropoietin receptor [K05079]
  GHR (110133978): growth hormone receptor [K05080]
  PRLR (110136058): prolactin receptor [K05081]
  MPL (110151392): (RefSeq) thrombopoietin receptor [K05082]
  PDGFRB (110132192): (RefSeq) platelet-derived growth factor receptor beta isoform X1 [K05089; EC 2.7.10.1]
  IFNAR1 (110133971): interferon receptor 1 [K05130]
  IFNGR1 (110130249): (RefSeq) interferon gamma receptor 1 isoform X1 [K05132]
  IFNGR2 (110133972): interferon gamma receptor 2 [K05133]
  IL10RA (110133020): (RefSeq) interleukin-10 receptor subunit alpha [K05134]
  110133969: interleukin-10 receptor subunit beta isoform X4 [K05135]
  IL20RA (110140320): interleukin 20 receptor alpha [K05136]
  IL20RB (110147840): interleukin 20 receptor beta [K05137]
  IL22RA1 (110125520): interleukin 22 receptor alpha 1 [K05138]
  IL22RA2 (110124388): interleukin 22 receptor alpha 2 [K05139]
  IFNLR1 (110125519): interferon lambda receptor 1 [K05140]
  IL6 (110136592): interleukin 6 [K05405]
  IL12A (110152039): interleukin 12A [K05406]
  139033697: interferon alpha-1 [K05414]
  139033705: interferon alpha-1-like [K05414]
  110122128: interferon beta-2-like [K05415]
  110122129: interferon beta-2-like [K05415]
  139039507: interferon beta-2-like [K05415]
  IL11 (110134909): interleukin 11 [K05417]
  LIF (110146318): leukemia inhibitory factor [K05419]
  CNTF (110137925): ciliary neurotrophic factor [K05420]
  CLCF1 (110133668): cardiotrophin-like cytokine factor 1 [K05421]
  CTF1 (110121644): cardiotrophin 1 [K05422]
  CSF3 (110135190): granulocyte colony-stimulating factor [K05423]
  LEP (110151496): leptin [K05424]
  IL12B (110143648): interleukin 12B [K05425]
  IL23A (110131500): interleukin 23 subunit alpha [K05426]
  CSF2 (110146215): granulocyte-macrophage colony-stimulating factor [K05427]
  IL5 (110141109): interleukin 5 [K05428]
  IL2 (110130303): interleukin 2 [K05429]
  IL4 (110134351): interleukin 4 [K05430]
  IL7 (110137603): interleukin 7 [K05431]
  IL15 (110139813): interleukin 15 [K05433]
  IL21 (110130304): interleukin 21 [K05434]
  IL13 (110134347): interleukin 13 [K05435]
  GH1 (110125915): growth hormone [K05438]
  110151586: placental prolactin-related protein 3-like [K05439]
  110151588: placental prolactin-related protein 3-like [K05439]
  110144825: interferon omega-1 [K05440]
  139033704: interferon omega-1-like [K05440]
  IFNE (110144821): interferon epsilon [K05442]
  110144829: interferon epsilon [K05442]
  IL10 (110141874): interleukin 10 [K05443]
  IL19 (110141883): interleukin 19 [K05444]
  IL22 (110129988): interleukin 22 [K05445]
  IL26 (110129986): interleukin 26 [K05446]
  GFAP (110124802): glial fibrillary acidic protein [K05640]
  PTPN6 (110128140): tyrosine-protein phosphatase non-receptor type 6 [K05697; EC 3.1.3.48]
  CDKN1A (110126257): cyclin-dependent kinase inhibitor 1A [K06625]
  THPO (110128918): thrombopoietin [K06854]
  MTOR (110136357): serine/threonine-protein kinase mTOR [K07203; EC 2.7.11.1]
  110124975: tyrosine-protein phosphatase non-receptor type 11 [K07293; EC 3.1.3.48]
  PTPN11 (110144284): tyrosine-protein phosphatase non-receptor type 11 [K07293; EC 3.1.3.48]
  CCND2 (110122335): G1/S-specific cyclin-D2 [K10151]
  CCND3 (110131561): G1/S-specific cyclin-D3 [K10152]
  JAK1 (110127507): Janus kinase 1 [K11217; EC 2.7.10.2]
  JAK3 (110140392): Janus kinase 3 [K11218; EC 2.7.10.2]
  TYK2 (110142920): non-receptor tyrosine-protein kinase TYK2 [K11219; EC 2.7.10.2]
  STAT1 (110142373): signal transducer and activator of transcription 1 [K11220]
  STAT2 (110131499): signal transducer and activator of transcription 2 [K11221]
  STAT4 (110142375): signal transducer and activator of transcription 4 [K11222]
  STAT5A (110133807): signal transducer and activator of transcription 5A [K11223]
  110133808: signal transducer and activator of transcription 5B [K11224]
  STAT6 (110127950): signal transducer and activator of transcription 6 [K11225]
  FHL1 (110139318): four and a half LIM domains protein 1 [K14365]
  PIAS2 (110123225): E3 SUMO-protein ligase PIAS2 [K16063; EC 2.3.2.-]
  PIAS3 (110144254): E3 SUMO-protein ligase PIAS3 [K16064; EC 2.3.2.-]
  PIAS4 (110138345): E3 SUMO-protein ligase PIAS4 [K16065; EC 2.3.2.27]
  PDGFB (110129985): platelet-derived growth factor subunit B [K17386]
  PTPN2 (110150663): tyrosine-protein phosphatase non-receptor type 2 [K18026; EC 3.1.3.48]
  IL27 (110147819): interleukin 27 subunit alpha [K22629]
  IL20 (110141876): interleukin 20 [K22667]
  IL24 (110141879): interleukin 24 [K22668]
